MapMan bin: Protein biosynthesis > ribosome biogenesis > large ribosomal subunit (LSU) > LSU processome > pre-60S ribosomal subunit nuclear export > NOC export complexes > component NOC2
Species: Vanilla planifolia
Database: MapMan bin assignment (PLAZA 5.0)
Identifier: 17.1.2.2.2.1.2
Parent bin: Protein biosynthesis > ribosome biogenesis > large ribosomal subunit (LSU) > LSU processome > pre-60S ribosomal subunit nuclear export > NOC export complexes

Genes assigned to this bin (1):
- HPP92_014667
